Valine biosynthesis

Organism: Triticum urartu
Source: Plant Reactome R-TUR-1119600; GO: L-valine biosynthetic process (GO:0009099)

Inferred computationally, by protein orthology, from the curated rice pathway; names of forms and residue numbers follow that pathway's proteins.

Parent pathway: Amino acid biosynthesis

Steps in order:

Step 1. acetolactate synthase
Inputs: 2 PYR
Outputs: 2-acetolactate + CO2
Takes place in: cytosol
Catalyst: acetolactate synthase, acetolactate synthase activity (EC 2.2.1.6)
Where:
  PYR = pyruvate
  2-acetolactate = (2S)-2-hydroxy-2-methyl-3-oxobutanoic acid
  acetolactate synthase = any of LOC125550708, LOC125513282, LOC125512946, LOC125518199, Homologues of Indole-3-pyruvic acid decarboxylase (LOC_OS07G49250.1), CBSX3, Homologues of tartronate-semialdehyde synthase, LOC125552069
  Homologues of Indole-3-pyruvic acid decarboxylase (LOC_OS07G49250.1) = any of TuG1812G0200000885.01, TuG1812G0200005928.01
  Homologues of tartronate-semialdehyde synthase = any of TuG1812G0300001146.01, LOC125542877, LOC125547968
Followed by: step 2

Step 2. ketol-acid reductoisomerase
Inputs: 2-acetolactate + NADPH + H+
Outputs: 2,3-dihydroxy-isovalerate + NADP+
Takes place in: cytosol
Catalyst: LOC125530074, ketol-acid reductoisomerase activity (EC 1.1.1.86)
Where:
  2,3-dihydroxy-isovalerate = (R)-2,3-dihydroxy-3-methylbutanoic acid
Followed by: step 3

Step 3. dihydroxy-acid dehydratase
Inputs: 2,3-dihydroxy-isovalerate
Outputs: H2O + KIV
Takes place in: cytosol
Catalyst: LOC125520479, dihydroxy-acid dehydratase activity (EC 4.2.1.9)
Where:
  KIV = 3-methyl-2-oxobutanoate
Followed by: step 4
Leads on, in another pathway, to: 2-isopropylmalate synthase (in Leucine biosynthesis); Branched-chain amino acid aminotransferase (in Pantothenate biosynthesis I)

Step 4. branched-chain amino acid aminotransferase - reverse
Inputs: L-Glu + KIV
Outputs: L-Val + 2OG
Takes place in: cytosol
Where:
  L-Glu = L-glutamate(1-)
  L-Val = L-valine zwitterion
  2OG = 2-oxoglutarate(2-)

Members (13): CBSX3, LOC125512946, LOC125513282, LOC125518199, LOC125520479, LOC125530074, LOC125542877, LOC125547968, LOC125550708, LOC125552069, TuG1812G0200000885.01, TuG1812G0200005928.01, TuG1812G0300001146.01